Starch and sucrose metabolism in Syntrophus aciditrophicus SB
Subsystem of AGORA2 Syntrophus aciditrophicus SB, a genome-scale metabolic model of Syntrophus aciditrophicus SB, version 2.01. It holds 14 reactions and 15 genes.

1. 1,4-beta-D-Glucan glucohydrolase (BGLA), EC 3.2.1.21
   cellobiose + H2O -> 2 D-glucose  (cytosol)
   Genes: SYN_RS15560

2. beta-glucosidase (methyl-alpha-D-glucoside) (MADGBG), EC 3.2.1.21
   H2O + alpha-Methyl-D-glucoside <-> D-glucose + methanol  (cytosol)
   Genes: SYN_RS15560

3. beta-glucosidase (MBDGBG), EC 3.2.1.21
   H2O + beta-Methylglucoside <-> D-glucose + methanol  (cytosol)
   Genes: SYN_RS15560

4. glycogen synthase (ADPGlc) (GLCS1), EC 2.4.1.21
   ADP alpha-D-glucoside(2-) -> ADP + Glycogen + H+  (cytosol)
   Genes: SYN_RS04005

5. glycogen phosphorylase (GLCP)
   Glycogen + phosphate -> D-Glucose 1-phosphate  (cytosol)
   Genes: SYN_RS04790 or SYN_RS03995 or SYN_RS14425 or SYN_RS02140 or SYN_RS04230 or SYN_RS12830

6. Glucose-1-phosphate cytidylyltransferase (EC 2.7.7.33) (G1PCT)
   CTP + D-Glucose 1-phosphate + H+ <-> CDPglucose + Diphosphate  (cytosol)
   Genes: SYN_RS12460

7. alpha,alpha-trehalose-phosphate synthase (UDP-forming) (TRE6PS), EC 2.4.1.15
   D-Glucose 6-phosphate + UDPglucose -> H+ + alpha,alpha-Trehalose 6-phosphate + UDP  (cytosol)
   Genes: SYN_RS14890 or SYN_RS13250

8. trehalose-phosphatase (TRE6PP), EC 3.1.3.12
   H2O + alpha,alpha-Trehalose 6-phosphate -> phosphate + Trehalose  (cytosol)
   Genes: SYN_RS13255

9. maltose trehalose isomerase (MTI), EC 5.4.99.16
   Trehalose <-> Maltose  (cytosol)
   Genes: SYN_RS13260

10. Amylomaltase (maltotriose) (AMALT1), EC 2.4.1.25
   Maltose + maltotriose -> D-glucose + Maltotetraose  (cytosol)
   Genes: SYN_RS13120

11. Amylomaltase (maltotetraose) (AMALT2), EC 2.4.1.25
   Maltose + Maltotetraose -> D-glucose + maltopentaose  (cytosol)
   Genes: SYN_RS13120

12. Amylomaltase (maltopentaose) (AMALT3), EC 2.4.1.25
   Maltose + maltopentaose -> D-glucose + Maltohexaose  (cytosol)
   Genes: SYN_RS13120

13. Amylomaltase (maltohexaose) (AMALT4), EC 2.4.1.25
   Maltose + Maltohexaose -> D-glucose + maltoheptaose  (cytosol)
   Genes: SYN_RS13120

14. maltose O-acetyltransferase (MALTATr), EC 2.3.1.79
   Acetyl-CoA + Maltose <-> Acetyl-maltose + CoA  (cytosol)
   Genes: SYN_RS12275

Genes: SYN_RS13120, SYN_RS15560, SYN_RS12460, SYN_RS04790, SYN_RS03995, SYN_RS14425, SYN_RS02140, SYN_RS04230, SYN_RS12830, SYN_RS04005, SYN_RS12275, SYN_RS13260, SYN_RS13255, SYN_RS14890, SYN_RS13250